A KEGG organism pathway
Organism: Arachidicoccus ginsenosidivorans (Prokaryotes > Bacteria > Bacteroidota > Arachidicoccus)
Derived from the reference map by orthology, which does not show that the pathway is active here.

[Reaction sequence 1]
(1) L-Aspartate => 4-Phospho-L-aspartate. ATP + L-Aspartate <=> ADP + 4-Phospho-L-aspartate (R00480, EC 2.7.2.4). Catalysed by aspartate kinase: FSB73_13775, FSB73_15050; bifunctional aspartokinase / homoserine dehydrogenase 1: thrA (FSB73_05240).
(2) 4-Phospho-L-aspartate => L-Aspartate 4-semialdehyde. L-Aspartate 4-semialdehyde + Orthophosphate + NADP+ <=> 4-Phospho-L-aspartate + NADPH + H+ (R02291, EC 1.2.1.11). Catalysed by aspartate-semialdehyde dehydrogenase: FSB73_14935.
(3) L-Aspartate 4-semialdehyde <=> L-Homoserine. L-Homoserine + NAD+ <=> L-Aspartate 4-semialdehyde + NADH + H+ (R01773, EC 1.1.1.3). Catalysed by bifunctional aspartokinase / homoserine dehydrogenase 1: thrA. Alternatively: L-Homoserine + NADP+ <=> L-Aspartate 4-semialdehyde + NADPH + H+ (R01775, EC 1.1.1.3). Catalysed by bifunctional aspartokinase / homoserine dehydrogenase 1: thrA.
(4) L-Homoserine => O-Phospho-L-homoserine. ATP + L-Homoserine <=> ADP + O-Phospho-L-homoserine (R01771, EC 2.7.1.39). Catalysed by homoserine kinase: FSB73_05245.
(5) O-Phospho-L-homoserine => L-Threonine. O-Phospho-L-homoserine + H2O <=> L-Threonine + Orthophosphate (R01466, EC 4.2.3.1). Catalysed by threonine synthase: thrC (FSB73_05250).

[Reaction sequence 2]
(1) Glycine + Lipoylprotein <=> [Protein]-S8-aminomethyldihydrolipoyllysine + CO2 (R03425, EC 1.4.4.2). Catalysed by glycine cleavage system P protein (glycine dehydrogenase): gcvP (FSB73_14315).
(2) [Protein]-S8-aminomethyldihydrolipoyllysine + Tetrahydrofolate <=> Dihydrolipoylprotein + 5,10-Methylenetetrahydrofolate + Ammonia (R04125, EC 2.1.2.10). Catalysed by glycine cleavage system T protein (aminomethyltransferase): gcvT (FSB73_09035).
(3) Dihydrolipoylprotein => Lipoylprotein. Dihydrolipoylprotein + NAD+ <=> Lipoylprotein + NADH + H+ (R03815, EC 1.8.1.4). Catalysed by dihydrolipoyl dehydrogenase: lpdA (FSB73_01625).
(4) From the substrate of step 2: Glycine + Tetrahydrofolate => Ammonia + 5,10-Methylenetetrahydrofolate. Glycine + Tetrahydrofolate + NAD+ <=> 5,10-Methylenetetrahydrofolate + Ammonia + CO2 + NADH + H+ (R01221, EC 1.4.1.27). Catalysed by glycine cleavage system P protein (glycine dehydrogenase): gcvP; dihydrolipoyl dehydrogenase: lpdA; glycine cleavage system T protein (aminomethyltransferase): gcvT.

[Further reactions]
- Glycine <=> L-Serine. 5,10-Methylenetetrahydrofolate + Glycine + H2O <=> Tetrahydrofolate + L-Serine (R00945, EC 2.1.2.1). Catalysed by glycine hydroxymethyltransferase: FSB73_12675.
- L-Serine => Pyruvate. L-Serine <=> Pyruvate + Ammonia (R00220, EC 4.3.1.17, 4.3.1.19). Catalysed by L-serine dehydratase: FSB73_08325; threonine dehydratase: ilvA (FSB73_17455).
- 3-Phospho-D-glycerate <=> 3-Phosphonooxypyruvate. 3-Phospho-D-glycerate + NAD+ <=> 3-Phosphonooxypyruvate + NADH + H+ (R01513, EC 1.1.1.95). Catalysed by D-3-phosphoglycerate dehydrogenase / 2-oxoglutarate reductase: FSB73_08675, FSB73_15185.
- L-Serine + L-Homocysteine => L-Cystathionine. L-Serine + L-Homocysteine <=> L-Cystathionine + H2O (R01290, EC 4.2.1.22). Catalysed by cystathionine beta-synthase: FSB73_15895.
- Glycine <=> L-2-Amino-3-oxobutanoic acid. Acetyl-CoA + Glycine <=> CoA + L-2-Amino-3-oxobutanoic acid (R00371, EC 2.3.1.29). Catalysed by glycine C-acetyltransferase: kbl (FSB73_03605), FSB73_19410, FSB73_19225.
- L-Allothreonine => L-2-Amino-3-oxobutanoic acid. L-Allothreonine + NADP+ <=> L-2-Amino-3-oxobutanoic acid + NADPH + H+ (R10851, EC 1.1.1.381). Catalysed by 3-hydroxy acid dehydrogenase / malonic semialdehyde reductase: FSB73_13580.
- L-Threonine => 2-Oxobutanoate. L-Threonine <=> 2-Oxobutanoate + Ammonia (R00996, EC 4.3.1.19). Catalysed by threonine dehydratase: ilvA.
- L-Serine => L-Cysteine. L-Serine + Hydrogen sulfide <=> L-Cysteine + H2O (R00891, EC 4.2.1.22). Catalysed by cystathionine beta-synthase: FSB73_15895.
- L-Serine => Phosphatidylserine. CDP-diacylglycerol + L-Serine <=> CMP + Phosphatidylserine (R01800, EC 2.7.8.8). Catalysed by CDP-diacylglycerol---serine O-phosphatidyltransferase: FSB73_10835.
- L-Serine => L-Tryptophan. L-Serine + Indoleglycerol phosphate <=> L-Tryptophan + D-Glyceraldehyde 3-phosphate + H2O (R02722, EC 4.2.1.20). Catalysed by tryptophan synthase alpha chain: FSB73_16255.
- 2-Phospho-D-glycerate <=> 3-Phospho-D-glycerate (R01518, EC 5.4.2.11). Catalysed by 2,3-bisphosphoglycerate-dependent phosphoglycerate mutase: FSB73_17990.

Name of this pathway: Glycine, serine and threonine metabolism - Arachidicoccus ginsenosidivorans
KEGG pathway agi00260
Class: Metabolism > Amino acid metabolism

[Modules complete in this genome]
- Threonine biosynthesis, aspartate => homoserine => threonine (M00018)
- Glycine cleavage system (M00621)
